Photobacterium_phosphoreum_S49_bc44_testmultiplegenomes (TheMEMOLab/SalmonMicrobialGenomeAtlas_SMGA): Alanine, aspartate and glutamate metabolism
Organism: Photobacterium phosphoreum
22 reactions and 47 genes.
The model file names no subsystems; reactions are grouped by the subsystem or pathway that their identifiers have in BiGG, VMH, KEGG or MetaCyc, so a group may be only a fragment of its pathway.

reaction | equation | compartment | EC | gene rule | PMID
Carbon dioxide ammonia ligase ADP forming carbamate phosphorylating | 2 ATP + H2O + CO2 + Ammonium → 3 H+ + 2 ADP + Phosphate + Carbamoyl phosphate | cytosol | 6.3.4.16, 6.3.4.16- | Photobacterium_phosphoreum_S49_bc44__testmultiplegenomes.RAST.CDS.2473 | -
L Alanine glyoxylate aminotransferase | L-Alanine + Glyoxylate ⇌ Pyruvate + Glycine | cytosol | 2.6.1.44 | Photobacterium_phosphoreum_S49_bc44__testmultiplegenomes.RAST.CDS.2237 | -
L Alanine 2 oxoglutarate aminotransferase | 2-Oxoglutarate + L-Alanine ⇌ Pyruvate + L-Glutamate | cytosol | 2.6.1.2 | Photobacterium_phosphoreum_S49_bc44__testmultiplegenomes.RAST.CDS.2881 | -
L Glutamate NADP plus oxidoreductase transaminating | NADP+ + 2 L-Glutamate ⇌ H+ + NADPH + 2-Oxoglutarate + L-Glutamine | cytosol | 1.4.1.13 | (Photobacterium_phosphoreum_S49_bc44__testmultiplegenomes.RAST.CDS.1439 or Photobacterium_phosphoreum_S49_bc44__testmultiplegenomes.RAST.CDS.1435 or Photobacterium_phosphoreum_S49_bc44__testmultiplegenomes.RAST.CDS.1432 or Photobacterium_phosphoreum_S49_bc44__testmultiplegenomes.RAST.CDS.1438 or Photobacterium_phosphoreum_S49_bc44__testmultiplegenomes.RAST.CDS.1436 or Photobacterium_phosphoreum_S49_bc44__testmultiplegenomes.RAST.CDS.3967 or Photobacterium_phosphoreum_S49_bc44__testmultiplegenomes.RAST.CDS.1437 or Photobacterium_phosphoreum_S49_bc44__testmultiplegenomes.RAST.CDS.1430 or Photobacterium_phosphoreum_S49_bc44__testmultiplegenomes.RAST.CDS.1433 or Photobacterium_phosphoreum_S49_bc44__testmultiplegenomes.RAST.CDS.1431 or Photobacterium_phosphoreum_S49_bc44__testmultiplegenomes.RAST.CDS.4418 or Photobacterium_phosphoreum_S49_bc44__testmultiplegenomes.RAST.CDS.3487) and (Photobacterium_phosphoreum_S49_bc44__testmultiplegenomes.RAST.CDS.1434 or Photobacterium_phosphoreum_S49_bc44__testmultiplegenomes.RAST.CDS.1440) | -
L glutamate NAD plus oxidoreductase deaminating | H2O + NAD+ + L-Glutamate ⇌ H+ + Ammonium + NADH + 2-Oxoglutarate | cytosol | 1.4.1.2, 1.4.1.3, 1.4.1.4 | Photobacterium_phosphoreum_S49_bc44__testmultiplegenomes.RAST.CDS.235 or Photobacterium_phosphoreum_S49_bc44__testmultiplegenomes.RAST.CDS.234 | -
L Glutamate NADP plus oxidoreductase deaminating | H2O + NADP+ + L-Glutamate ⇌ H+ + Ammonium + NADPH + 2-Oxoglutarate | cytosol | 1.4.1.3, 1.4.1.4 | (Photobacterium_phosphoreum_S49_bc44__testmultiplegenomes.RAST.CDS.3967 or Photobacterium_phosphoreum_S49_bc44__testmultiplegenomes.RAST.CDS.1430 or Photobacterium_phosphoreum_S49_bc44__testmultiplegenomes.RAST.CDS.1437 or Photobacterium_phosphoreum_S49_bc44__testmultiplegenomes.RAST.CDS.1433 or Photobacterium_phosphoreum_S49_bc44__testmultiplegenomes.RAST.CDS.1431 or Photobacterium_phosphoreum_S49_bc44__testmultiplegenomes.RAST.CDS.3487 or Photobacterium_phosphoreum_S49_bc44__testmultiplegenomes.RAST.CDS.4418 or Photobacterium_phosphoreum_S49_bc44__testmultiplegenomes.RAST.CDS.1439 or Photobacterium_phosphoreum_S49_bc44__testmultiplegenomes.RAST.CDS.1432 or Photobacterium_phosphoreum_S49_bc44__testmultiplegenomes.RAST.CDS.1435 or Photobacterium_phosphoreum_S49_bc44__testmultiplegenomes.RAST.CDS.1436 or Photobacterium_phosphoreum_S49_bc44__testmultiplegenomes.RAST.CDS.1438) or (Photobacterium_phosphoreum_S49_bc44__testmultiplegenomes.RAST.CDS.1434 or Photobacterium_phosphoreum_S49_bc44__testmultiplegenomes.RAST.CDS.1440) | -
L Aspartate 2 oxoglutarate aminotransferase | 2-Oxoglutarate + L-Aspartate ⇌ L-Glutamate + Oxaloacetate | cytosol | 2.6.1.1 | Photobacterium_phosphoreum_S49_bc44__testmultiplegenomes.RAST.CDS.3598 or Photobacterium_phosphoreum_S49_bc44__testmultiplegenomes.RAST.CDS.613 | -
L Glutamate ammonia ligase ADP forming | ATP + Ammonium + L-Glutamate → H+ + ADP + Phosphate + L-Glutamine | cytosol | 6.3.1.2 | Photobacterium_phosphoreum_S49_bc44__testmultiplegenomes.RAST.CDS.1776 | -
L Glutamine amidohydrolase | H2O + L-Glutamine → Ammonium + L-Glutamate | cytosol | 3.5.1.2, 3.5.1.38, 6.3.5.4 | (Photobacterium_phosphoreum_S49_bc44__testmultiplegenomes.RAST.CDS.2396 or Photobacterium_phosphoreum_S49_bc44__testmultiplegenomes.RAST.CDS.2395 or Photobacterium_phosphoreum_S49_bc44__testmultiplegenomes.RAST.CDS.2530) or Photobacterium_phosphoreum_S49_bc44__testmultiplegenomes.RAST.CDS.1373 or Photobacterium_phosphoreum_S49_bc44__testmultiplegenomes.RAST.CDS.1374 | -
L glutamate 1 carboxy lyase 4 aminobutanoate forming | H+ + L-Glutamate → CO2 + 4-Aminobutanoate | cytosol | 4.1.1.15 | Photobacterium_phosphoreum_S49_bc44__testmultiplegenomes.RAST.CDS.2529 or Photobacterium_phosphoreum_S49_bc44__testmultiplegenomes.RAST.CDS.28 | -
S 1 pyrroline 5 carboxylate NADP plus oxidoreductase | 2 H2O + NADP+ + 1-Pyrroline-5-carboxylate ⇌ H+ + NADPH + L-Glutamate | cytosol | 1.5.1.12 | Photobacterium_phosphoreum_S49_bc44__testmultiplegenomes.RAST.CDS.4065 or Photobacterium_phosphoreum_S49_bc44__testmultiplegenomes.RAST.CDS.4066 or Photobacterium_phosphoreum_S49_bc44__testmultiplegenomes.RAST.CDS.4064 | -
L glutamine D fructose 6 phosphate isomerase deaminating | L-Glutamine + D-Fructose 6-phosphate ⇌ L-Glutamate + D-Glucosamine 6-phosphate | cytosol | 2.6.1.16 | Photobacterium_phosphoreum_S49_bc44__testmultiplegenomes.RAST.CDS.1878 or Photobacterium_phosphoreum_S49_bc44__testmultiplegenomes.RAST.CDS.1879 | -
L aspartate L glutamine amido ligase AMP forming | ATP + H2O + L-Glutamine + L-Aspartate → 2 H+ + Diphosphate + AMP + L-Glutamate + L-Asparagine | cytosol | 6.3.5.4 | Photobacterium_phosphoreum_S49_bc44__testmultiplegenomes.RAST.CDS.919 | -
L Asparagine amidohydrolase | H2O + L-Asparagine → Ammonium + L-Aspartate | cytosol | 3.5.1.1, 3.5.1.38 | (Photobacterium_phosphoreum_S49_bc44__testmultiplegenomes.RAST.CDS.2923 or Photobacterium_phosphoreum_S49_bc44__testmultiplegenomes.RAST.CDS.2922) or Photobacterium_phosphoreum_S49_bc44__testmultiplegenomes.RAST.CDS.3697 | -
L Aspartic acid oxygen oxidoreductase deaminating | H2O + O2 + L-Aspartate → Ammonium + Hydrogen peroxide + Oxaloacetate | cytosol | 1.4.3.16, 1.4.3.2 | Photobacterium_phosphoreum_S49_bc44__testmultiplegenomes.RAST.CDS.2454 or Photobacterium_phosphoreum_S49_bc44__testmultiplegenomes.RAST.CDS.2455 | -
N Acetyl L aspartate amidohydrolase | H2O + N-Acetyl-L-aspartate ⇌ Acetate + L-Aspartate | cytosol | 3.5.1.15 | Photobacterium_phosphoreum_S49_bc44__testmultiplegenomes.RAST.CDS.3675 | -
L Aspartate ammonia lyase | L-Aspartate ⇌ Ammonium + Fumarate | cytosol | 3.5.1.38, 4.3.1.1 | Photobacterium_phosphoreum_S49_bc44__testmultiplegenomes.RAST.CDS.1681 | -
2 Nomega L argininosuccinate arginine lyase fumarate forming | N(omega)-(L-Arginino)succinate ⇌ Fumarate + L-Arginine | cytosol | 4.3.2.1 | Photobacterium_phosphoreum_S49_bc44__testmultiplegenomes.RAST.CDS.2152 | -
aspartate racemase | L-Aspartate ⇌ D-Aspartate | cytosol | 5.1.1.13 | Photobacterium_phosphoreum_S49_bc44__testmultiplegenomes.RAST.CDS.3238 | -
L Citrulline L aspartate ligase AMP forming | ATP + L-Aspartate + L-Citrulline → 2 H+ + Diphosphate + AMP + N(omega)-(L-Arginino)succinate | cytosol | 6.3.4.5 | Photobacterium_phosphoreum_S49_bc44__testmultiplegenomes.RAST.CDS.2151 | -
L Alanine NAD plus oxidoreductase deaminating | H2O + NAD+ + L-Alanine ⇌ H+ + Ammonium + Pyruvate + NADH | cytosol | 1.4.1.1 | Photobacterium_phosphoreum_S49_bc44__testmultiplegenomes.RAST.CDS.972 | -
Succinate semialdehyde NADP plus oxidoreductase | H2O + NADP+ + Succinic semialdehyde → 2 H+ + NADPH + Succinate | cytosol | 1.2.1.16, 1.2.1.79 | Photobacterium_phosphoreum_S49_bc44__testmultiplegenomes.RAST.CDS.3141 | -

Genes: Photobacterium_phosphoreum_S49_bc44__testmultiplegenomes.RAST.CDS.1439, Photobacterium_phosphoreum_S49_bc44__testmultiplegenomes.RAST.CDS.1435, Photobacterium_phosphoreum_S49_bc44__testmultiplegenomes.RAST.CDS.1432, Photobacterium_phosphoreum_S49_bc44__testmultiplegenomes.RAST.CDS.1438, Photobacterium_phosphoreum_S49_bc44__testmultiplegenomes.RAST.CDS.1436, Photobacterium_phosphoreum_S49_bc44__testmultiplegenomes.RAST.CDS.3967, Photobacterium_phosphoreum_S49_bc44__testmultiplegenomes.RAST.CDS.1437, Photobacterium_phosphoreum_S49_bc44__testmultiplegenomes.RAST.CDS.1430, Photobacterium_phosphoreum_S49_bc44__testmultiplegenomes.RAST.CDS.1433, Photobacterium_phosphoreum_S49_bc44__testmultiplegenomes.RAST.CDS.1431, Photobacterium_phosphoreum_S49_bc44__testmultiplegenomes.RAST.CDS.4418, Photobacterium_phosphoreum_S49_bc44__testmultiplegenomes.RAST.CDS.3487, Photobacterium_phosphoreum_S49_bc44__testmultiplegenomes.RAST.CDS.1434, Photobacterium_phosphoreum_S49_bc44__testmultiplegenomes.RAST.CDS.1440, Photobacterium_phosphoreum_S49_bc44__testmultiplegenomes.RAST.CDS.2473, Photobacterium_phosphoreum_S49_bc44__testmultiplegenomes.RAST.CDS.235, Photobacterium_phosphoreum_S49_bc44__testmultiplegenomes.RAST.CDS.234, Photobacterium_phosphoreum_S49_bc44__testmultiplegenomes.RAST.CDS.1776, Photobacterium_phosphoreum_S49_bc44__testmultiplegenomes.RAST.CDS.2396, Photobacterium_phosphoreum_S49_bc44__testmultiplegenomes.RAST.CDS.2395, Photobacterium_phosphoreum_S49_bc44__testmultiplegenomes.RAST.CDS.2530, Photobacterium_phosphoreum_S49_bc44__testmultiplegenomes.RAST.CDS.1373, Photobacterium_phosphoreum_S49_bc44__testmultiplegenomes.RAST.CDS.1374, Photobacterium_phosphoreum_S49_bc44__testmultiplegenomes.RAST.CDS.2881, Photobacterium_phosphoreum_S49_bc44__testmultiplegenomes.RAST.CDS.2529, Photobacterium_phosphoreum_S49_bc44__testmultiplegenomes.RAST.CDS.28, Photobacterium_phosphoreum_S49_bc44__testmultiplegenomes.RAST.CDS.3598, Photobacterium_phosphoreum_S49_bc44__testmultiplegenomes.RAST.CDS.613, Photobacterium_phosphoreum_S49_bc44__testmultiplegenomes.RAST.CDS.2454, Photobacterium_phosphoreum_S49_bc44__testmultiplegenomes.RAST.CDS.2455, Photobacterium_phosphoreum_S49_bc44__testmultiplegenomes.RAST.CDS.2237, Photobacterium_phosphoreum_S49_bc44__testmultiplegenomes.RAST.CDS.972, Photobacterium_phosphoreum_S49_bc44__testmultiplegenomes.RAST.CDS.2923, Photobacterium_phosphoreum_S49_bc44__testmultiplegenomes.RAST.CDS.2922, Photobacterium_phosphoreum_S49_bc44__testmultiplegenomes.RAST.CDS.3697, Photobacterium_phosphoreum_S49_bc44__testmultiplegenomes.RAST.CDS.3675, Photobacterium_phosphoreum_S49_bc44__testmultiplegenomes.RAST.CDS.1681, Photobacterium_phosphoreum_S49_bc44__testmultiplegenomes.RAST.CDS.3238, Photobacterium_phosphoreum_S49_bc44__testmultiplegenomes.RAST.CDS.919, Photobacterium_phosphoreum_S49_bc44__testmultiplegenomes.RAST.CDS.4065, Photobacterium_phosphoreum_S49_bc44__testmultiplegenomes.RAST.CDS.4066, Photobacterium_phosphoreum_S49_bc44__testmultiplegenomes.RAST.CDS.4064, Photobacterium_phosphoreum_S49_bc44__testmultiplegenomes.RAST.CDS.3141, Photobacterium_phosphoreum_S49_bc44__testmultiplegenomes.RAST.CDS.1878, Photobacterium_phosphoreum_S49_bc44__testmultiplegenomes.RAST.CDS.1879, Photobacterium_phosphoreum_S49_bc44__testmultiplegenomes.RAST.CDS.2152, Photobacterium_phosphoreum_S49_bc44__testmultiplegenomes.RAST.CDS.2151